Lysine degradation - Streptomyces poriferorum
KEGG pathway spof00310
Organism: Streptomyces poriferorum (Prokaryotes > Bacteria > Actinomycetota > Streptomyces)
Genes are placed on KEGG's reference pathway by orthology. The organism may not use every step.
Class: Metabolism > Amino acid metabolism

Lysine degradation, bacteria, L-lysine => glutarate => succinate/acetyl-CoA (module M00957, partly present):
(1) L-Lysine => 5-Aminopentanamide. L-Lysine + Oxygen <=> 5-Aminopentanamide + CO2 + H2O (R00449, EC 1.13.12.2). Catalysed by lysine 2-monooxygenase: P8A21_06290.
(2) 5-Aminopentanamide => 5-Aminopentanoate. 5-Aminopentanamide + H2O <=> 5-Aminopentanoate + Ammonia (R02273, EC 3.5.1.30). Catalysed by 5-aminopentanamidase: P8A21_06295.
(3) 5-Aminopentanoate <=> 5-Oxopentanoate. 5-Aminopentanoate + 2-Oxoglutarate <=> 5-Oxopentanoate + L-Glutamate (R02274, EC 2.6.1.48). Catalysed by 4-aminobutyrate aminotransferase / (S)-3-amino-2-methylpropionate transaminase / 5-aminovalerate transaminase: gabT (P8A21_29325).
(4) 5-Oxopentanoate <=> Glutarate. 5-Oxopentanoate + NAD+ + H2O <=> Glutarate + NADH + H+ (R02401, EC 1.2.1.20). Catalysed by succinate-semialdehyde dehydrogenase / glutarate-semialdehyde dehydrogenase: P8A21_01350, P8A21_04715, P8A21_24440.
(5) Glutarate + 2-Oxoglutarate => (S)-2-Hydroxyglutarate + Succinate. Reaction R12216. No gene is listed for this step.
(6) (S)-2-Hydroxyglutarate => 2-Oxoglutarate. (S)-2-Hydroxyglutarate + Quinone <=> 2-Oxoglutarate + Hydroquinone (R12217, EC 1.1.5.13). Catalysed by (S)-2-hydroxyglutarate dehydrogenase: lhgO (P8A21_04675), lhgO (P8A21_20875).
(7) From the product of step 4: Glutarate => Glutaryl-CoA. Reaction R13035. No gene is listed for this step.
(8) Glutaryl-CoA => Crotonoyl-CoA. Glutaryl-CoA + Electron-transferring flavoprotein <=> Crotonoyl-CoA + Reduced electron-transferring flavoprotein + CO2 (R02488, EC 1.3.8.6). Catalysed by glutaryl-CoA dehydrogenase: P8A21_08065.
(9) Crotonoyl-CoA => (S)-3-Hydroxybutanoyl-CoA. (S)-3-Hydroxybutanoyl-CoA <=> Crotonoyl-CoA + H2O (R03026, EC 4.2.1.17). Catalysed by enoyl-CoA hydratase: P8A21_28020; 3-hydroxyacyl-CoA dehydrogenase / enoyl-CoA hydratase / 3-hydroxybutyryl-CoA epimerase: P8A21_35175.
(10) (S)-3-Hydroxybutanoyl-CoA <=> Acetoacetyl-CoA. (S)-3-Hydroxybutanoyl-CoA + NAD+ <=> Acetoacetyl-CoA + NADH + H+ (R01975, EC 1.1.1.35). Catalysed by 3-hydroxyacyl-CoA dehydrogenase / enoyl-CoA hydratase / 3-hydroxybutyryl-CoA epimerase: P8A21_35175.
(11) Acetoacetyl-CoA => Acetyl-CoA. 2 Acetyl-CoA <=> CoA + Acetoacetyl-CoA (R00238, EC 2.3.1.9). Catalysed by acetyl-CoA C-acetyltransferase: P8A21_01065, P8A21_15125, P8A21_16855, P8A21_27620, P8A21_31765, P8A21_35170.

Further reactions:
  Enzyme N6-(dihydrolipoyl)lysine => Enzyme N6-(lipoyl)lysine. Enzyme N6-(dihydrolipoyl)lysine + NAD+ <=> Enzyme N6-(lipoyl)lysine + NADH + H+ (R07618, EC 1.8.1.4). Catalysed by dihydrolipoyl dehydrogenase: lpdA (P8A21_10450).
  4-Trimethylammoniobutanal => 4-Trimethylammoniobutanoate. 4-Trimethylammoniobutanal + NAD+ + H2O <=> 4-Trimethylammoniobutanoate + NADH + H+ (R03283, EC 1.2.1.3). Catalysed by aldehyde dehydrogenase (NAD+): P8A21_04680, P8A21_06305, P8A21_07820, P8A21_11400, P8A21_17835, P8A21_25085.
